Pathway: Fatty acid degradation - Microbacterium invictum
KEGG pathway minv00071
Organism: Microbacterium invictum (Prokaryotes > Bacteria > Actinomycetota > Microbacterium)
Projected from a reference pathway through KEGG orthologs, so not all of it need apply to this organism.
Class: Metabolism > Lipid metabolism

[beta-Oxidation (module M00087, partly present)]
1) Palmitoyl-CoA => trans-Hexadec-2-enoyl-CoA. Palmitoyl-CoA + FAD <=> trans-Hexadec-2-enoyl-CoA + FADH2 (R01279, EC 1.3.3.6, 1.3.8.7). Catalysed by acyl-CoA oxidase: T9R20_01160; acyl-CoA dehydrogenase: T9R20_01090.
2) trans-Hexadec-2-enoyl-CoA <=> (S)-3-Hydroxyhexadecanoyl-CoA. (S)-3-Hydroxyhexadecanoyl-CoA <=> trans-Hexadec-2-enoyl-CoA + H2O (R04738, EC 4.2.1.17). Catalysed by enoyl-CoA hydratase: T9R20_02835.
3) (S)-3-Hydroxyhexadecanoyl-CoA <=> 3-Oxopalmitoyl-CoA. Reaction R04737. No gene is listed for this step.
4) 3-Oxopalmitoyl-CoA <=> Tetradecanoyl-CoA + Acetyl-CoA. Tetradecanoyl-CoA + Acetyl-CoA <=> CoA + 3-Oxopalmitoyl-CoA (R03991, EC 2.3.1.16). Catalysed by acetyl-CoA acyltransferase: T9R20_02770, T9R20_09980.
5) Tetradecanoyl-CoA => trans-Tetradec-2-enoyl-CoA. Tetradecanoyl-CoA + FAD <=> trans-Tetradec-2-enoyl-CoA + FADH2 (R03990, EC 1.3.3.6, 1.3.8.7). Catalysed by acyl-CoA oxidase: T9R20_01160; acyl-CoA dehydrogenase: T9R20_01090.
6) trans-Tetradec-2-enoyl-CoA <=> (S)-3-Hydroxytetradecanoyl-CoA. (S)-3-Hydroxytetradecanoyl-CoA <=> trans-Tetradec-2-enoyl-CoA + H2O (R04740, EC 4.2.1.17). Catalysed by enoyl-CoA hydratase: T9R20_02835.
7) (S)-3-Hydroxytetradecanoyl-CoA <=> 3-Oxotetradecanoyl-CoA. Reaction R04739. No gene is listed for this step.
8) 3-Oxotetradecanoyl-CoA <=> Lauroyl-CoA + Acetyl-CoA. Lauroyl-CoA + Acetyl-CoA <=> CoA + 3-Oxotetradecanoyl-CoA (R03858, EC 2.3.1.16). Catalysed by acetyl-CoA acyltransferase: T9R20_02770, T9R20_09980.
9) Lauroyl-CoA => 2-trans-Dodecenoyl-CoA. Lauroyl-CoA + FAD <=> 2-trans-Dodecenoyl-CoA + FADH2 (R03857, EC 1.3.3.6, 1.3.8.7). Catalysed by acyl-CoA oxidase: T9R20_01160; acyl-CoA dehydrogenase: T9R20_01090.
10) 2-trans-Dodecenoyl-CoA <=> (S)-3-Hydroxydodecanoyl-CoA. (S)-3-Hydroxydodecanoyl-CoA <=> 2-trans-Dodecenoyl-CoA + H2O (R04170, EC 4.2.1.17). Catalysed by enoyl-CoA hydratase: T9R20_02835.
11) (S)-3-Hydroxydodecanoyl-CoA <=> 3-Oxododecanoyl-CoA. Reaction R04741. No gene is listed for this step.
12) 3-Oxododecanoyl-CoA <=> Decanoyl-CoA + Acetyl-CoA. Decanoyl-CoA + Acetyl-CoA <=> CoA + 3-Oxododecanoyl-CoA (R04742, EC 2.3.1.16). Catalysed by acetyl-CoA acyltransferase: T9R20_02770, T9R20_09980.
13) Decanoyl-CoA => trans-Dec-2-enoyl-CoA. Decanoyl-CoA + FAD <=> trans-Dec-2-enoyl-CoA + FADH2 (R04754, EC 1.3.3.6, 1.3.8.7). Catalysed by acyl-CoA oxidase: T9R20_01160; acyl-CoA dehydrogenase: T9R20_01090.
14) trans-Dec-2-enoyl-CoA <=> (S)-Hydroxydecanoyl-CoA. (S)-Hydroxydecanoyl-CoA <=> trans-Dec-2-enoyl-CoA + H2O (R04744, EC 4.2.1.17). Catalysed by enoyl-CoA hydratase: T9R20_02835.
15) (S)-Hydroxydecanoyl-CoA <=> 3-Oxodecanoyl-CoA. Reaction R04743. No gene is listed for this step.
16) 3-Oxodecanoyl-CoA <=> Octanoyl-CoA + Acetyl-CoA. Octanoyl-CoA + Acetyl-CoA <=> CoA + 3-Oxodecanoyl-CoA (R03778, EC 2.3.1.16). Catalysed by acetyl-CoA acyltransferase: T9R20_02770, T9R20_09980.
17) Octanoyl-CoA => trans-Oct-2-enoyl-CoA. Octanoyl-CoA + FAD <=> trans-Oct-2-enoyl-CoA + FADH2 (R03777, EC 1.3.3.6, 1.3.8.7). Catalysed by acyl-CoA oxidase: T9R20_01160; acyl-CoA dehydrogenase: T9R20_01090.
18) trans-Oct-2-enoyl-CoA <=> (S)-3-Hydroxyoctanoyl-CoA. (S)-3-Hydroxyoctanoyl-CoA <=> trans-Oct-2-enoyl-CoA + H2O (R04746, EC 4.2.1.17). Catalysed by enoyl-CoA hydratase: T9R20_02835.
19) (S)-3-Hydroxyoctanoyl-CoA <=> 3-Oxooctanoyl-CoA. Reaction R04745. No gene is listed for this step.
20) 3-Oxooctanoyl-CoA <=> Hexanoyl-CoA + Acetyl-CoA. Hexanoyl-CoA + Acetyl-CoA <=> CoA + 3-Oxooctanoyl-CoA (R04747, EC 2.3.1.16). Catalysed by acetyl-CoA acyltransferase: T9R20_02770, T9R20_09980.
21) Hexanoyl-CoA => trans-Hex-2-enoyl-CoA. Hexanoyl-CoA + FAD <=> trans-Hex-2-enoyl-CoA + FADH2 (R04751, EC 1.3.3.6, 1.3.8.7). Catalysed by acyl-CoA oxidase: T9R20_01160; acyl-CoA dehydrogenase: T9R20_01090.
22) trans-Hex-2-enoyl-CoA <=> (S)-Hydroxyhexanoyl-CoA. (S)-Hydroxyhexanoyl-CoA <=> trans-Hex-2-enoyl-CoA + H2O (R04749, EC 4.2.1.17). Catalysed by enoyl-CoA hydratase: T9R20_02835.
23) (S)-Hydroxyhexanoyl-CoA <=> 3-Oxohexanoyl-CoA. Reaction R04748. No gene is listed for this step.
24) 3-Oxohexanoyl-CoA <=> Butanoyl-CoA + Acetyl-CoA. Acetyl-CoA + Butanoyl-CoA <=> CoA + 3-Oxohexanoyl-CoA (R01177, EC 2.3.1.16, 2.3.1.9). Catalysed by acetyl-CoA C-acetyltransferase: T9R20_08055; acetyl-CoA acyltransferase: T9R20_02770, T9R20_09980.
25) Butanoyl-CoA => Crotonoyl-CoA. Butanoyl-CoA + FAD <=> FADH2 + Crotonoyl-CoA (R01175, EC 1.3.3.6, 1.3.8.7). Catalysed by acyl-CoA oxidase: T9R20_01160; acyl-CoA dehydrogenase: T9R20_01090.
26) Crotonoyl-CoA <=> (S)-3-Hydroxybutanoyl-CoA. (S)-3-Hydroxybutanoyl-CoA <=> Crotonoyl-CoA + H2O (R03026, EC 4.2.1.17). Catalysed by enoyl-CoA hydratase: T9R20_02835.
27) (S)-3-Hydroxybutanoyl-CoA <=> Acetoacetyl-CoA. Reaction R01975. No gene is listed for this step.
28) Acetoacetyl-CoA <=> Acetyl-CoA. 2 Acetyl-CoA <=> CoA + Acetoacetyl-CoA (R00238, EC 2.3.1.16, 2.3.1.9). Catalysed by acetyl-CoA C-acetyltransferase: T9R20_08055; acetyl-CoA acyltransferase: T9R20_02770, T9R20_09980.

[Further reactions]
Hexadecanoic acid <=> Palmitoyl-CoA. ATP + Hexadecanoic acid + CoA <=> AMP + Palmitoyl-CoA + Diphosphate (R01280, EC 6.2.1.3). Catalysed by long-chain-fatty-acid---CoA ligase: T9R20_04375, T9R20_08640, T9R20_10850.
Glutaryl-CoA => Crotonoyl-CoA. Glutaryl-CoA + FAD <=> FADH2 + Crotonoyl-CoA + CO2 (R02487, EC 1.3.8.6). Catalysed by glutaryl-CoA dehydrogenase: T9R20_13035.
Primary alcohol <=> Aldehyde. Primary alcohol + NAD+ <=> Aldehyde + NADH + H+ (R00623, EC 1.1.1.1). Catalysed by alcohol dehydrogenase, propanol-preferring: T9R20_16750, T9R20_16935.
Aldehyde <=> Fatty acid. Aldehyde + NAD+ + H2O <=> Fatty acid + NADH + H+ (R00631, EC 1.2.1.3). Catalysed by aldehyde dehydrogenase (NAD+): T9R20_11550.

[Modules complete in this genome]
beta-Oxidation, acyl-CoA synthesis (M00086)
